A KEGG organism pathway
Organism: Dokdonella koreensis (Prokaryotes > Bacteria > other Gammaproteobacteria > Dokdonella)
Projected from a reference pathway through KEGG orthologs, so not all of it need apply to this organism.

[Reaction sequence 1 (genes listed for only part of it)]
1) UDP-N-acetyl-alpha-D-glucosamine => UDP-3-O-(3-hydroxytetradecanoyl)-N-acetylglucosamine. (3R)-3-Hydroxytetradecanoyl-[acyl-carrier protein] + UDP-N-acetyl-alpha-D-glucosamine <=> Acyl-carrier protein + UDP-3-O-(3-hydroxytetradecanoyl)-N-acetylglucosamine (R04567, EC 2.3.1.129). Catalysed by UDP-N-acetylglucosamine acyltransferase: I596_911.
2) UDP-3-O-(3-hydroxytetradecanoyl)-N-acetylglucosamine => UDP-3-O-(3-hydroxytetradecanoyl)-D-glucosamine. UDP-3-O-(3-hydroxytetradecanoyl)-N-acetylglucosamine + H2O <=> UDP-3-O-(3-hydroxytetradecanoyl)-D-glucosamine + Acetate (R04587, EC 3.5.1.108). Catalysed by UDP-3-O-[3-hydroxymyristoyl] N-acetylglucosamine deacetylase: I596_559.
3) UDP-3-O-(3-hydroxytetradecanoyl)-D-glucosamine => UDP-2,3-bis(3-hydroxytetradecanoyl)glucosamine. UDP-3-O-(3-hydroxytetradecanoyl)-D-glucosamine + (3R)-3-Hydroxytetradecanoyl-[acyl-carrier protein] <=> UDP-2,3-bis(3-hydroxytetradecanoyl)glucosamine + Acyl-carrier protein (R04550, EC 2.3.1.191). Catalysed by UDP-3-O-[3-hydroxymyristoyl] glucosamine N-acyltransferase: I596_913.
4) UDP-2,3-bis(3-hydroxytetradecanoyl)glucosamine => Lipid X. UDP-2,3-bis(3-hydroxytetradecanoyl)glucosamine + H2O <=> UMP + Lipid X (R04549, EC 3.6.1.54). Catalysed by UDP-2,3-diacylglucosamine hydrolase: I596_863.
5) UDP-2,3-bis(3-hydroxytetradecanoyl)glucosamine + Lipid X => Lipid A disaccharide. UDP-2,3-bis(3-hydroxytetradecanoyl)glucosamine + Lipid X <=> UDP + Lipid A disaccharide (R04606, EC 2.4.1.182). Catalysed by lipid-A-disaccharide synthase: I596_910.
6) Lipid A disaccharide => 2,3,2'3'-Tetrakis(3-hydroxytetradecanoyl)-D-glucosaminyl-1,6-beta-D-glucosamine 1,4'-bisphosphate. ATP + Lipid A disaccharide <=> ADP + 2,3,2'3'-Tetrakis(3-hydroxytetradecanoyl)-D-glucosaminyl-1,6-beta-D-glucosamine 1,4'-bisphosphate (R04657, EC 2.7.1.130). Catalysed by tetraacyldisaccharide 4'-kinase: I596_3059.
7) 2,3,2'3'-Tetrakis(3-hydroxytetradecanoyl)-D-glucosaminyl-1,6-beta-D-glucosamine 1,4'-bisphosphate => 3-Deoxy-D-manno-octulosonyl-lipid IV(A). 2,3,2'3'-Tetrakis(3-hydroxytetradecanoyl)-D-glucosaminyl-1,6-beta-D-glucosamine 1,4'-bisphosphate + CMP-3-deoxy-D-manno-octulosonate <=> 3-Deoxy-D-manno-octulosonyl-lipid IV(A) + CMP (R04658, EC 2.4.99.12). Catalysed by 3-deoxy-D-manno-octulosonic-acid transferase: I596_2436.
8) 3-Deoxy-D-manno-octulosonyl-lipid IV(A) => KDO2-lipid IVA. 3-Deoxy-D-manno-octulosonyl-lipid IV(A) + CMP-3-deoxy-D-manno-octulosonate <=> KDO2-lipid IVA + CMP (R05074, EC 2.4.99.13). Catalysed by 3-deoxy-D-manno-octulosonic-acid transferase: I596_2436.
9) KDO2-lipid IVA => Lauroyl-KDO2-lipid IV(A). Dodecanoyl-[acyl-carrier protein] + KDO2-lipid IVA <=> Lauroyl-KDO2-lipid IV(A) + Acyl-carrier protein (R05146, EC 2.3.1.241). Catalysed by Kdo2-lipid IVA lauroyltransferase/acyltransferase: I596_2435, I596_535.
10) Lauroyl-KDO2-lipid IV(A) => KDO2-lipid A. Reaction R05075. No gene is listed for this step.

[Further reactions]
* 1-Dephospho-KDO2-lipid A => 1-PEtN-KDO2-lipid A. Phosphatidylethanolamine + 1-Dephospho-KDO2-lipid A <=> Diacylglycerol + 1-PEtN-KDO2-lipid A (R12202, EC 2.7.8.43). Catalysed by lipid A ethanolaminephosphotransferase: I596_2754.
* 3-Deoxy-D-manno-octulosonyl-lipid IV(A) => 4-O-Phospho-alpha-Kdo-(2->6)-lipid IVA. 3-Deoxy-D-manno-octulosonyl-lipid IV(A) + ATP <=> 4-O-Phospho-alpha-Kdo-(2->6)-lipid IVA + ADP (R09767, EC 2.7.1.166). Catalysed by 3-deoxy-D-manno-octulosonic acid kinase: I596_1882.
* KDO2-lipid A => KDO2-lipid A 1-(2-aminoethyl diphosphate). Phosphatidylethanolamine + KDO2-lipid A <=> Diacylglycerol + KDO2-lipid A 1-(2-aminoethyl diphosphate) (R11555, EC 2.7.8.43). Catalysed by lipid A ethanolaminephosphotransferase: I596_2754.
* KDO2-lipid A 1-(2-aminoethyl diphosphate) => KDO2-lipid A 1,4'-bis(2-aminoethyl diphosphate). Phosphatidylethanolamine + KDO2-lipid A 1-(2-aminoethyl diphosphate) <=> Diacylglycerol + KDO2-lipid A 1,4'-bis(2-aminoethyl diphosphate) (R11557, EC 2.7.8.43). Catalysed by lipid A ethanolaminephosphotransferase: I596_2754.
* KDO2-lipid A => (S)-2-Hydroxymyristate-modified lipid A. KDO2-lipid A + 2-Oxoglutarate + Oxygen <=> (S)-2-Hydroxymyristate-modified lipid A + Succinate + CO2 (R12210, EC 1.14.11.-). Catalysed by beta-hydroxylase: I596_893.
* Octadecanoyl-[acyl-carrier protein] + H. pylori KDO2-lipid IVA <=> Stearoyl-KDO2-lipid IVA + Acyl-carrier protein (R12193, EC 2.3.1.-). Catalysed by Kdo2-lipid IVA lauroyltransferase/acyltransferase: I596_2435, I596_535.
* 3-Deoxy-D-manno-octulosonyl-lipid IV(A) + CMP-3-deoxy-D-manno-octulosonate <=> Di[3-deoxy-D-manno-octulosonyl]-lipid IV(A) + CMP (R06285, EC 2.4.99.13). Catalysed by 3-deoxy-D-manno-octulosonic-acid transferase: I596_2436.

The pathway described above: Lipopolysaccharide biosynthesis - Dokdonella koreensis
KEGG pathway dko00540
Class: Metabolism > Glycan biosynthesis and metabolism
